Organism: Bifidobacterium lemurum. Proteins placed by automatic annotation (unreviewed entries).

Sub-pathway: ppGpp from GTP
Step 1 of 2: GTP diphosphokinase (EC 2.7.6.5). Genes: BLEM_0074 (A0A261FW18)
  GTP + ATP = guanosine 3'-diphosphate 5'-triphosphate + AMP [RHEA:22088]

Pathway: ppGpp biosynthesis (purine metabolism) in Bifidobacterium lemurum.
